Organism: Saprospira grandis Lewin, genome GCF_000250635.1 (Bacteroidota); 7 of 9 orthologous groups of one pathway present.

- NadB, Aspartate oxidase (COG0029; EC 1.4.3.16): SGRA_RS15295 (WP_015693680.1, 534 aa)
  L-aspartate + O2 = iminosuccinate + H2O2
- NadA, Quinolinate synthase (COG0379; EC 2.5.1.72): SGRA_RS07960 (WP_015692133.1, 335 aa)
  iminosuccinate + dihydroxyacetone phosphate = quinolinate + phosphate + 2 H2O + H(+)
- NadC, Nicotinate-nucleotide pyrophosphorylase (COG0157; EC 2.4.2.19): SGRA_RS07280 (WP_015691993.1, 285 aa)
  nicotinate beta-D-ribonucleotide + CO2 + diphosphate = quinolinate + 5-phospho-alpha-D-ribose 1-diphosphate + 2 H(+)
- PncB, Nicotinate phosphoribosyltransferase (COG1488; EC 6.3.4.21): SGRA_RS14825 (WP_015693577.1, 484 aa)
  5-phospho-alpha-D-ribose 1-diphosphate + nicotinate + ATP + H2O = nicotinate beta-D-ribonucleotide + ADP + phosphate + diphosphate
- NadD, Nicotinate mononucleotide adenylyltransferase (COG1057; EC 2.7.7.18): SGRA_RS17600 (WP_015694169.1, 191 aa)
  nicotinate beta-D-ribonucleotide + ATP + H(+) = deamido-NAD(+) + diphosphate
- NadE, NAD+ synthase (COG0171; EC 6.3.1.5): SGRA_RS15310 (WP_015693683.1, 545 aa)
  deamido-NAD(+) + NH4(+) + ATP = AMP + diphosphate + NAD(+) + H(+)
- PncC, Nicotinamide mononucleotide deamidase (COG1546; EC 3.5.1.42): SGRA_RS00040 (WP_014373003.1, 419 aa)
  beta-nicotinamide D-ribonucleotide + H2O = nicotinate beta-D-ribonucleotide + NH4(+)
Not found in this genome: NadR (COG1056), NadR3 (COG3172)

Pathway or system: NAD biosynthesis.
